Two-component system - Deinococcus actinosclerus
KEGG pathway dab02020
Organism: Deinococcus actinosclerus (Prokaryotes > Bacteria > Deinococcota > Deinococcus)
Derived from the reference map by orthology, which does not show that the pathway is active here.
Class: Environmental Information Processing > Signal transduction

## Interactions and regulation (reference wiring, genes placed by orthology)
- Key: -> activation, -| inhibition, => induced expression, =| repressed expression, --- binding, -+- dissociation, ..> indirect effect, -/- lost interaction, ... state change.
- Potassium cation -> AUC44_11185 [kdpD]
- AUC44_00245 [desK] -> AUC44_00240 [desR] (phosphorylation)
- the complex of AUC44_03155 [pilJ] + AUC44_03160 [chpA] -> AUC44_03145 [pilH] (phosphorylation)

## Genes
- AUC44_13675: two-component system response regulator [K07658]
- AUC44_02045: serine protease [K04771; EC 3.4.21.107]
- AUC44_07105: hypothetical protein [K04771; EC 3.4.21.107]
- AUC44_15750: hypothetical protein [K04771; EC 3.4.21.107]
- AUC44_00720: two-component system response regulator [K07665]
- AUC44_11185: histidine kinase [K07646; EC 2.7.13.3]
- AUC44_11170: potassium-transporting ATPase subunit
- AUC44_11175: potassium-transporting ATPase subunit
- AUC44_11180: ATPase [K01548]
- AUC44_08395: tripartite tricarboxylate transporter TctA [K07793]
- AUC44_08390: hypothetical protein [K07794]
- AUC44_08385: C4-dicarboxylate ABC transporter substrate-binding protein [K07795]
- AUC44_14660: cytochrome oxidase assembly protein [K02259; EC 1.17.99.9]
- AUC44_09710: hypothetical protein [K00692; EC 2.4.1.10]
- AUC44_00005: chromosomal replication initiation protein [K02313]
- AUC44_13150: hypothetical protein [K18353]
- AUC44_09855: citrate lyase [K01644; EC 4.1.3.34]
- AUC44_02505: NAD-dependent malic enzyme [K00027; EC 1.1.1.38]
- AUC44_08965: ABC transporter ATP-binding protein [K09697; EC 7.2.2.4]
- AUC44_08960: ABC transporter [K09696]
- AUC44_00245: histidine kinase [K07778; EC 2.7.13.3]
- AUC44_00240: two-component system response regulator [K07693]
- AUC44_01365: hypothetical protein [K07346]
- AUC44_01360: hypothetical protein [K07347]
- AUC44_15480: transcriptional regulator [K04751]
- AUC44_15490: transcriptional regulator [K04751]
- AUC44_05715: glutamine synthetase [K01915; EC 6.3.1.2]
- AUC44_05720: glutamine synthetase [K01915; EC 6.3.1.2]
- AUC44_04045: acetyl-CoA acetyltransferase [K00626; EC 2.3.1.9]
- AUC44_09365: acetyl-CoA acetyltransferase [K00626; EC 2.3.1.9]
- AUC44_14945: C4-dicarboxylate transporter [K11103]
- AUC44_01980: hypothetical protein [K02650]
- AUC44_03155: hypothetical protein [K02660]
- AUC44_03160: hypothetical protein [K06596]
- AUC44_03145: histidine kinase [K02658]
- AUC44_00965: transcriptional regulator [K10914]
- AUC44_05735: Crp/Fnr family transcriptional regulator [K10914]
- AUC44_06425: Crp/Fnr family transcriptional regulator [K10914]
- AUC44_09870: Crp/Fnr family transcriptional regulator [K10914]
- AUC44_04125: transporter [K12340]
- AUC44_13925: phosphotyrosine protein phosphatase [K25307; EC 3.1.3.48]
- AUC44_07320: UDP-N-acetyl glucosamine 2-epimerase [K01791; EC 5.1.3.14]
